Organism: Cobetia crustatorum. Proteins placed by automatic annotation (unreviewed entries).

Member: 3-deoxy-8-phosphooctulonate synthase (EC 2.5.1.55). Genes: kdsA (FQP86_14470, A0A558HGZ8)
  D-arabinose 5-phosphate + phosphoenolpyruvate + H2O = 3-deoxy-alpha-D-manno-2-octulosonate-8-phosphate + phosphate [RHEA:14053]
Member: Kdo2-lipid IVA acyltransferase (EC 2.3.1.241). Genes: lpxL (FQP86_11960, A0A558HJA4)
  an alpha-Kdo-(2->4)-alpha-Kdo-(2->6)-lipid IVA + a fatty acyl-[ACP] = an alpha-Kdo-(2->4)-alpha-Kdo-(2->6)-(acyl)-lipid IVA + holo-[ACP] [RHEA:69396]

Pathway: lipopolysaccharide biosynthesis (bacterial outer membrane biogenesis) in Cobetia crustatorum.
